Organism: Arabidopsis lyrata. PlantSEED functional roles with their genes and reactions; genes were assigned by protein similarity to curated Arabidopsis enzymes.

V-type ATP synthase subunit A (EC 3.6.3.14)
  genes: 477055
  ADP [inside] + Phosphate [inside] + 4 H+ [outside] <=> H2O [inside] + ATP [inside] + 3 H+ [inside]
V-type ATP synthase subunit B (EC 3.6.3.14)
  genes: 476752, 490612, 472256
  ADP [inside] + Phosphate [inside] + 4 H+ [outside] <=> H2O [inside] + ATP [inside] + 3 H+ [inside]
V-type ATP synthase subunit C (EC 3.6.3.14)
  genes: 471438
  ADP [inside] + Phosphate [inside] + 4 H+ [outside] <=> H2O [inside] + ATP [inside] + 3 H+ [inside]
V-type ATP synthase subunit D (EC 3.6.3.14)
  genes: 907355
  ADP [inside] + Phosphate [inside] + 4 H+ [outside] <=> H2O [inside] + ATP [inside] + 3 H+ [inside]
V-type ATP synthase subunit E (EC 3.6.3.14)
  genes: 317662, 489953, 315014
  ADP [inside] + Phosphate [inside] + 4 H+ [outside] <=> H2O [inside] + ATP [inside] + 3 H+ [inside]
V-type ATP synthase subunit F (EC 3.6.3.14)
  genes: 327540
  ADP [inside] + Phosphate [inside] + 4 H+ [outside] <=> H2O [inside] + ATP [inside] + 3 H+ [inside]
V-type ATP synthase subunit G (EC 3.6.3.14)
  genes: 492496, 492222
  ADP [inside] + Phosphate [inside] + 4 H+ [outside] <=> H2O [inside] + ATP [inside] + 3 H+ [inside]
V-type ATP synthase subunit H (EC 3.6.3.14)
  genes: 912983, 865718
  ADP [inside] + Phosphate [inside] + 4 H+ [outside] <=> H2O [inside] + ATP [inside] + 3 H+ [inside]

PlantSEED subsystem: V-Type ATP synthase (vacuolar).
Class: Energy; Nucleic acids